Target: Irf2
Organism: Mus musculus (translated from human by orthology)
Evidence: text mining, prediction, high-throughput screens or automatic expansion of pathway diagrams; not curated as such by hand
Identifier: P23906
Protein name: Interferon regulatory factor 2

Text-mined or predicted regulation:
- Irf2 (Interferon regulatory factor 2) induces transcription of Irf2 [ExTRI, HOCOMOCO, ReMap, DoRothEA confidence C; PMID 10200596, 10321737, 12493643, 1431317, 15560761, 18281489, 20129639]
- Transcription factors without a cited paper, each regulates transcription of Irf2: Batf, Bcl3, Bclaf1, Chd2, E2f6, Ebf1, Ep300, Mef2a, Pax5, Rad21, Rxra, Six5, Smc3, Sp1, Spi1, Srf, Tbp, Tcf12, Usf1, Usf2, Wrnip1, Yy1, Zeb1 [ENCODE-distal]; Bcl11a, Irf4, Mef2c [ENCODE-distal, ReMap, DoRothEA confidence D]; Cebpa, Znf263 [HOCOMOCO, PAZAR, DoRothEA confidence C]; Ctcf [ARACNe-GTEx, ENCODE-distal, PAZAR, DoRothEA confidence D]; E2f4, Ets1, Foxa1, Gata2, Hnf4a, Mitf, Tfap2c, Tp53 [PAZAR, DoRothEA confidence D]; Egr1, Fos [ENCODE-distal, PAZAR, DoRothEA confidence D]; Kmt2a, Nfkb2 [ReMap, DoRothEA confidence D]; Nfkb1 [ENCODE-distal, ENCODE-proximal]